Organism: Plasticicumulans acidivorans. Proteins placed by automatic annotation (unreviewed entries).

Sub-pathway: XMP from xanthine
Step 1 of 1: xanthine phosphoribosyltransferase (EC 2.4.2.22); hypoxanthine phosphoribosyltransferase (EC 2.4.2.8). Genes: gpt (C7443_103439, A0A317MY80)
  XMP + diphosphate = xanthine + 5-phospho-alpha-D-ribose 1-diphosphate [RHEA:10800]
  GMP + diphosphate = guanine + 5-phospho-alpha-D-ribose 1-diphosphate [RHEA:25424]
  IMP + diphosphate = hypoxanthine + 5-phospho-alpha-D-ribose 1-diphosphate [RHEA:17973]

Pathway: XMP biosynthesis via salvage pathway (purine metabolism) in Plasticicumulans acidivorans.
